One subsystem of Gut microbiome atlas model msp_1652, a genome-scale metabolic model of unclassified Intestinimonas (metagenomic species pangenome msp_1652): 6 reactions.
The model file names no subsystems; reactions are grouped by the subsystem or pathway that their identifiers have in BiGG, VMH, KEGG or MetaCyc, so a group may be only a fragment of its pathway.

1. Oxalosuccinate:NADP+ oxidoreductase (decarboxylating), EC 1.1.1.42
   H+ + Oxalosuccinate -> CO2 + 2-Oxoglutarate  (cytosol)

2. 2-oxoglutarate:ferredoxin oxidoreductase (decarboxylating), EC 1.2.7.3
   CoA + 2-Oxoglutarate + 2 Oxidizedferredoxin -> CO2 + 2 H+ + Succinyl-CoA + 2 Reducedferredoxin  (cytosol)

3. Pyruvate:carbon-dioxide ligase (ADP-forming), EC 6.4.1.1
   ATP + Pyruvate + H2CO3 <-> ADP + Phosphate + Oxaloacetate + H+  (cytosol)

4. Citrate oxaloacetate-lyase ((pro-3S)-CH2COO- -> acetyl-CoA), EC 2.3.3.1, 2.3.3.3, 4.1.3.7
   H2O + Acetyl-CoA + Oxaloacetate -> CoA + H+ + Citrate  (cytosol)

5. Isocitrate:NADP+ oxidoreductase (decarboxylating), EC 1.1.1.42
   NADPH + H+ + Oxalosuccinate -> NADP + Isocitrate  (cytosol)

6. Succinate:ubiquinone oxidoreductase, EC 1.3.5.1
   Succinate + Q <-> Fumarate + QH2  (cytosol)

Subsystem: Citrate cycle (TCA cycle)